Organism: Trifolium pratense
Source: MapMan bin assignment (PLAZA 5.0)

Genes assigned to this bin (1):
- TPR.G27508

MapMan bin: Cell cycle organisation > cytokinesis > phragmoplast disassembly > Katanin ATP-dependent microtubule severing complex > catalytic component
Identifier: 13.4.4.2.1
Parent bin: Cell cycle organisation > cytokinesis > phragmoplast disassembly > Katanin ATP-dependent microtubule severing complex
